Pathway: Gastric cancer - Eptesicus fuscus (big brown bat)
KEGG pathway efus05226
Organism: Eptesicus fuscus (big brown bat) (Eukaryotes > Animals > Mammals > Chiroptera)
Genes are placed on KEGG's reference pathway by orthology. The organism may not use every step.
Class: Human Diseases > Cancer: specific types

Interactions and regulation (reference wiring, genes placed by orthology):
- Key: -> activation, -| inhibition, => induced expression, =| repressed expression, --- binding, -+- dissociation, ..> indirect effect, -/- lost interaction, ... state change.
- CDX2 => CDH17; REG4; ABCB1
- CDX2 =| SHH
- WNT1 group (WNT1, WNT2B, WNT2, WNT3, WNT3A, WNT4, WNT5A, WNT5B, WNT6, WNT7B, WNT7A, WNT8B, WNT8A, WNT9B, WNT9A, WNT10B, WNT10A, WNT11, WNT16) -> the complex of LRP6/LRP5 + FZD7 group (FZD7, FZD1, FZD2, FZD3, FZD4, FZD5, FZD8, FZD6, FZD9, FZD10)
- FZD7 group -> DVL1/DVL2/DVL3
- DVL1/DVL2/DVL3 --- FRAT1/FRAT2
- DVL1/DVL2/DVL3 -| GSK3B
- the complex of AXIN1/AXIN2 + APC/APC2 + GSK3B -| the complex of CSNK1A1 group (CSNK1A1, 103283520 [CSNK1A], 103291036 [CSNK1A], 103291620 [CSNK1A], 103298433 [CSNK1A], 103305368 [CSNK1A]) + CTNNB1 (phosphorylation)
- CTNNB1 -> TCF7 group (TCF7, TCF7L1, TCF7L2, LEF1)
- TCF7 group => MYC; CCND1
- Retinoate/9-cis-Retinoic acid -> the complex of RARB + RXRA/RXRB/RXRG (missing interaction)
- TP53 -/- CDKN1A; GADD45A/GADD45B/GADD45G; BAX; BAK1; DDB2; POLK
- EGF -> the complex of ERBB2 + EGFR
- the complex of ERBB2 + EGFR -> SHC1 group (SHC1, SHC2, SHC3, SHC4); PIK3CA group (PIK3CA, PIK3CD, PIK3CB, PIK3R3, PIK3R2, PIK3R1)
- SHC1 group -> GRB2
- GRB2 -> SOS2/SOS1
- SOS2/SOS1 -> HRAS/KRAS/NRAS
- HRAS/KRAS/NRAS -> ARAF/BRAF/RAF1
- ARAF/BRAF/RAF1 -> MAP2K1/MAP2K2 (phosphorylation)
- MAP2K1/MAP2K2 -> MAPK1/MAPK3 (phosphorylation)
- PIK3CA group -> Phosphatidylinositol-3,4,5-trisphosphate
- Phosphatidylinositol-3,4,5-trisphosphate -> AKT2/AKT3/AKT1
- AKT2/AKT3/AKT1 -> MTOR (indirect effect)
- AKT2/AKT3/AKT1 -| TP53 (phosphorylation)
- TP53 -| BCL2
- MTOR -> RPS6KB2/RPS6KB1
- TERT -> DNA
- TGFB1/TGFB2/TGFB3 -> the complex of TGFBR1 + TGFBR2
- the complex of TGFBR1 + TGFBR2 -/- SMAD3
- SMAD3 --- SMAD4
- SMAD3 => CDKN2B; CDKN1A (missing interaction)
- CDKN1B -| the complex of CCNE1/CCNE2 + CDK2 (missing interaction)
- the complex of CCNE1/CCNE2 + CDK2 phosphorylates RB1
- RB1 -+- E2F1/E2F2/E2F3
- 103284615 [CDH1] --- CTNNA1/CTNNA3/CTNNA2; JUP
- 103284615 [CDH1] --- CTNNB1 (missing interaction)
- HGF -> MET
- MET -> GRB2; GAB1
- GAB1 -> PIK3CA group
- AKT2/AKT3/AKT1 -| GSK3B
- FGF1 group (FGF1, FGF2, FGF7, FGF5, FGF6, FGF8, FGF20, FGF3, FGF4, FGF18, FGF22, FGF17, FGF10, FGF16, FGF9, FGF19, FGF21, FGF23) -> FGFR2
- FGFR2 -> GRB2; GAB1
- TERT -> DNA
- TP53 => CDKN1A; GADD45A/GADD45B/GADD45G; BAX; BAK1; DDB2; POLK (missing interaction)

Genes:
- WNT2B (103291188): protein Wnt-2b [K00182]
- WNT2 (103295931): protein Wnt-2 [K00182]
- WNT3 (103293168): proto-oncogene Wnt-3 [K00312]
- WNT3A (103295011): protein Wnt-3a [K00312]
- WNT4 (103291970): protein Wnt-4 [K00408]
- WNT5A (103290414): protein Wnt-5a [K00444]
- WNT5B (103296720): protein Wnt-5b [K00444]
- WNT6 (103289308): protein Wnt-6 [K00445]
- WNT7B (103298641): protein Wnt-7b isoform X1 [K00572]
- WNT7A (103301570): protein Wnt-7a [K00572]
- WNT8B (103288478): protein Wnt-8b [K00714]
- WNT8A (103289956): protein Wnt-8a isoform X2 [K00714]
- PIK3CA (103286747): phosphatidylinositol 4,5-bisphosphate 3-kinase catalytic subunit alpha isoform [K00922; EC 2.7.1.153]
- PIK3CD (103295411): phosphatidylinositol 4,5-bisphosphate 3-kinase catalytic subunit delta isoform isoform X1 [K00922; EC 2.7.1.153]
- PIK3CB (103296140): phosphatidylinositol 4,5-bisphosphate 3-kinase catalytic subunit beta isoform isoform X1 [K00922; EC 2.7.1.153]
- WNT9B (103293257): protein Wnt-9b [K01064]
- WNT9A (103295108): protein Wnt-9a isoform X1 [K01064]
- WNT10B (103285256): protein Wnt-10b [K01357]
- WNT10A (103289307): protein Wnt-10a [K01357]
- WNT11 (103293610): protein Wnt-11 isoform X1 [K01384]
- WNT16 (103300689): protein Wnt-16 [K01558]
- APC (103288721): adenomatous polyposis coli protein [K02085]
- APC2 (103294293): adenomatous polyposis coli protein 2 [K02085]
- CTNNB1 (103297942): catenin beta-1 [K02105]
- AXIN1 (103300773): axin-1 isoform X2 [K02157]
- BAX (103297647): apoptosis regulator BAX isoform X1 [K02159]
- BCL2 (103303728): apoptosis regulator Bcl-2 isoform X3 [K02161]
- CDK2 (103292405): cyclin-dependent kinase 2 isoform X1 [K02206; EC 2.7.11.22]
- FZD2 (103293027): frizzled-2 [K02235]
- FZD3 (103294343): frizzled-3 isoform X1 [K02329]
- DVL1 (103295266): segment polarity protein dishevelled homolog DVL-1 isoform X1 [K02353]
- DVL2 (103296931): segment polarity protein dishevelled homolog DVL-2 isoform X3 [K02353]
- DVL3 (103300676): segment polarity protein dishevelled homolog DVL-3 [K02353]
- FZD4 (103296999): frizzled-4 [K02354]
- FZD5 (103289361): frizzled-5 [K02375]
- FZD8 (103299459): frizzled-8 [K02375]
- FZD6 (103292297): frizzled-6 isoform X1 [K02376]
- FZD7 (103290536): frizzled-7 [K02432]
- FZD1 (103292968): frizzled-1 [K02432]
- TCF7 (103286726): transcription factor 7 isoform X1 [K02620]
- PIK3R3 (103294784): phosphatidylinositol 3-kinase regulatory subunit gamma [K02649]
- PIK3R2 (103299551): phosphatidylinositol 3-kinase regulatory subunit beta [K02649]
- PIK3R1 (103305161): phosphatidylinositol 3-kinase regulatory subunit alpha isoform X1 [K02649]
- HRAS (103302548): GTPase HRas isoform X1 [K02833]
- FZD9 (103286035): frizzled-9 [K02842]
- FZD10 (103300402): frizzled-10 [K02842]
- LRP6 (103285442): low-density lipoprotein receptor-related protein 6 [K03068]
- LRP5 (103291060): low-density lipoprotein receptor-related protein 5 isoform X1 [K03068]
- FRAT1 (103288636): proto-oncogene FRAT1 [K03069]
- GSK3B (103290720): glycogen synthase kinase-3 beta isoform X3 [K03083; EC 2.7.11.26]
- FRAT2 (103288637): GSK-3-binding protein FRAT2 [K03096]
- SOS2 (103283761): son of sevenless homolog 2 isoform X1 [K03099]
- SOS1 (103305666): son of sevenless homolog 1 [K03099]
- WNT1 (103285257): proto-oncogene Wnt-1 [K03209]
- POLK (103305339): DNA polymerase kappa [K03511; EC 2.7.7.7]
- EGF (114234667): pro-epidermal growth factor isoform X1 [K04357]
- FGF7 (103287415): fibroblast growth factor 7 [K04358]
- FGF5 (103287907): fibroblast growth factor 5 [K04358]
- FGF6 (103288035): fibroblast growth factor 6 [K04358]
- FGF8 (103288651): fibroblast growth factor 8 isoform X1 [K04358]
- FGF20 (103290305): fibroblast growth factor 20 [K04358]
- FGF3 (103291051): fibroblast growth factor 3 [K04358]
- FGF4 (103291052): fibroblast growth factor 4 [K04358]
- FGF18 (103291622): fibroblast growth factor 18 isoform X1 [K04358]
- FGF22 (103294320): fibroblast growth factor 22 isoform X2 [K04358]
- FGF17 (103295085): fibroblast growth factor 17 isoform X1 [K04358]
- FGF10 (103295224): fibroblast growth factor 10 isoform X1 [K04358]
- FGF16 (103303646): fibroblast growth factor 16 [K04358]
- FGF9 (103304154): fibroblast growth factor 9 isoform X1 [K04358]
- EGFR (103294241): epidermal growth factor receptor [K04361; EC 2.7.10.1]
- GRB2 (103298291): growth factor receptor-bound protein 2 isoform X1 [K04364]
- BRAF (103294085): serine/threonine-protein kinase B-raf isoform X2 [K04365; EC 2.7.11.1]
- RAF1 (103295757): RAF proto-oncogene serine/threonine-protein kinase isoform X1 [K04366; EC 2.7.11.1]
- MAP2K1 (103283794): dual specificity mitogen-activated protein kinase kinase 1 isoform X2 [K04368; EC 2.7.12.2]
- MAP2K2 (103294231): dual specificity mitogen-activated protein kinase kinase 2 [K04369; EC 2.7.12.2]
- MAPK1 (103287001): mitogen-activated protein kinase 1 isoform X1 [K04371; EC 2.7.11.24]
- MAPK3 (103296283): mitogen-activated protein kinase 3 [K04371; EC 2.7.11.24]
- MYC (103292358): myc proto-oncogene protein [K04377]
- AXIN2 (103293117): axin-2 [K04385]
- TGFBR2 (103297168): TGF-beta receptor type-2 [K04388; EC 2.7.11.30]
- GADD45A (103284106): growth arrest and DNA damage-inducible protein GADD45 alpha isoform X1 [K04402]
- GADD45B (103294264): growth arrest and DNA damage-inducible protein GADD45 beta [K04402]
- GADD45G (103299999): growth arrest and DNA damage-inducible protein GADD45 gamma [K04402]
- TP53 (103296897): cellular tumor antigen p53 isoform X2 [K04451]
- AKT2 (103284312): RAC-beta serine/threonine-protein kinase isoform X2 [K04456; EC 2.7.11.1]
- AKT3 (103293483): RAC-gamma serine/threonine-protein kinase [K04456; EC 2.7.11.1]
- AKT1 (103301793): RAC-alpha serine/threonine-protein kinase isoform X1 [K04456; EC 2.7.11.1]
- TCF7L1 (103299070): transcription factor 7-like 1 [K04490]
- TCF7L2 (103288569): transcription factor 7-like 2 isoform X1 [K04491]
- LEF1 (103293875): lymphoid enhancer-binding factor 1 isoform X1 [K04492]
- SMAD4 (103292171): mothers against decapentaplegic homolog 4 isoform X1 [K04501]
- CCND1 (103290903): G1/S-specific cyclin-D1 [K04503]
- TGFBR1 (103286395): TGF-beta receptor type-1 isoform X1 [K04674; EC 2.7.11.30]
- CDKN2B (103297385): cyclin-dependent kinase 4 inhibitor B [K04685]
- RPS6KB2 (103291072): ribosomal protein S6 kinase beta-2 [K04688; EC 2.7.11.1]
- RPS6KB1 (103293178): ribosomal protein S6 kinase beta-1 isoform X1 [K04688; EC 2.7.11.1]
- ERBB2 (103297187): receptor tyrosine-protein kinase erbB-2 isoform X1 [K05083; EC 2.7.10.1]
- FGFR2 (103302464): fibroblast growth factor receptor 2 isoform X1 [K05093; EC 2.7.10.1]
- MET (103295948): hepatocyte growth factor receptor [K05099; EC 2.7.10.1]
- HGF (103293251): hepatocyte growth factor [K05460]
- ABCB1 (103293153): ATP-dependent translocase ABCB1 [K05658; EC 7.6.2.2]
- 103284615: cadherin-1 [K05689]
- CTNNA1 (103286264): catenin alpha-1 isoform X2 [K05691]
- CTNNA3 (103289530): catenin alpha-3 [K05691]
- CTNNA2 (103300580): catenin alpha-2 isoform X1 [K05691]
- SHC1 (103298913): SHC-transforming protein 1 isoform X1 [K06279]
- RB1 (103289677): retinoblastoma-associated protein isoform X1 [K06618]
- E2F3 (103290149): transcription factor E2F3 [K06620]
- CDKN1B (103285100): cyclin-dependent kinase inhibitor 1B isoform X1 [K06624]
- CDKN1A (103295571): cyclin-dependent kinase inhibitor 1 [K06625]
- CCNE1 (103284864): G1/S-specific cyclin-E1 [K06626]
- CCNE2 (103292334): G1/S-specific cyclin-E2 isoform X2 [K06626]
- CDH17 (103292344): cadherin 17, LI cadherin [K06811]
- MTOR (103295323): serine/threonine-protein kinase mTOR [K07203; EC 2.7.11.1]
- KRAS (103285154): GTPase KRas isoform X1 [K07827]
- NRAS (103291212): GTPase NRas [K07828]
- RXRA (103295987): retinoic acid receptor RXR-alpha isoform X1 [K08524]
- RXRB (103303031): retinoid X receptor beta [K08525]
- RXRG (103296499): retinoid X receptor gamma [K08526]
- RARB (103297003): retinoic acid receptor beta [K08528]
- MLH1 (103297407): DNA mismatch repair protein MLH1 [K08734]
- ARAF (103296401): serine/threonine-protein kinase A-Raf [K08845; EC 2.7.11.1]
- 103283520: casein kinase I-like [K08957; EC 2.7.11.1]
- 103291036: casein kinase I-like [K08957; EC 2.7.11.1]
- 103291620: casein kinase I-like [K08957; EC 2.7.11.1]
- CSNK1A1 (103295737): casein kinase I isoform X5 [K08957; EC 2.7.11.1]
- 103298433: casein kinase I-like [K08957; EC 2.7.11.1]
- 103305368: casein kinase I-like [K08957; EC 2.7.11.1]
- E2F2 (103292075): transcription factor E2F2 [K09389]
- GAB1 (103288090): GRB2-associated-binding protein 1 isoform X1 [K09593]
- JUP (103293108): junction plakoglobin [K10056]
- DDB2 (103291020): DNA damage-binding protein 2 [K10140]
- TERT (103305120): telomerase reverse transcriptase isoform X1 [K11126; EC 2.7.7.49]
- SHH (103299591): sonic hedgehog protein isoform X1 [K11988]
- TGFB1 (103284692): transforming growth factor beta-1 proprotein [K13375]
- TGFB2 (103293466): transforming growth factor beta-2 proprotein [K13376]
- TGFB3 (103283554): transforming growth factor beta-3 proprotein [K13377]
- BAK1 (103303014): bcl-2 homologous antagonist/killer [K14021]
- SHC2 (103294446): SHC-transforming protein 2 isoform X1 [K17447]
- SHC3 (103297925): SHC-transforming protein 3 [K17448]
- SHC4 (103287410): SHC-transforming protein 4 [K17449]
- E2F1 (103293372): transcription factor E2F1 [K17454]
- FGF1 (103285537): fibroblast growth factor 1 [K18496]
- FGF2 (129149245): fibroblast growth factor 2 [K18497]
- CDX2 (103296751): homeobox protein CDX2 [K22234]
- REG4 (103291241): regenerating islet-derived protein 4 [K22244]
- FGF23 (103288115): fibroblast growth factor 23 [K22428]
- FGF21 (103297653): fibroblast growth factor 21 [K22429]
- FGF19 (103291053): fibroblast growth factor 19 [K22603]
- SMAD3 (103283787): mothers against decapentaplegic homolog 3 [K23605]
